Agmatine biosynthesis in Desmonostoc muscorum LEGE 12446

Class: Amine and polyamine biosynthesis. Proteins placed by automatic annotation (unreviewed entries).

Sub-pathway: agmatine from L-arginine
Step 1 of 1: arginine decarboxylase (EC 4.1.1.19). Genes: speA (IQ276_34225, A0A8J7A1M7)
  L-arginine + H(+) = agmatine + CO2 [RHEA:17641]
